7,8-dihydroneopterin triphosphate biosynthesis in Magnaporthiopsis poae ATCC 64411

Class: Cofactor biosynthesis. Proteins placed by automatic annotation (unreviewed entries).

Other members. Genes: MAPG_09599 (A0A0C4EAD1)
